EMBL GEMs Marinobacterium rhizophilum DSM 18822: genome-scale metabolic model of Marinobacterium rhizophilum DSM 18822
Built automatically with CarveMe from the RefSeq genome (Machado et al. 2018, PMID 30192979).

The model has 1798 reactions, 1239 metabolites and 1131 genes. Metabolites by compartment: cytosol 893, periplasm 200, extracellular space 146.
The model file names no subsystems; reactions are grouped by the subsystem or pathway that their identifiers have in BiGG, VMH, KEGG or MetaCyc, so a group may be only a fragment of its pathway.

Subsystems (reactions, genes):
- Glycerophospholipid metabolism: 151, 24
- Exchange and demand reactions: 151, 0
- Transport, Inner Membrane: 142, 104
- Cell Envelope Biosynthesis: 136, 58
- Cofactor and Prosthetic Group Biosynthesis: 128, 124
- Alternate Carbon Metabolism: 103, 110
- Nucleotide Salvage Pathway: 87, 67
- Transport, Outer Membrane Porin: 75, 6
- Transport: 68, 99
- Membrane Lipid Metabolism: 50, 32
- Arginine and proline metabolism: 44, 48
- Inorganic Ion Transport and Metabolism: 29, 35
- Murein Recycling: 27, 20
- Transport, extracellular: 26, 31
- PHAs Metabolism: 24, 2
- Aromatic Compounds Degradation, B Ketoadipate pathway: 23, 21
- Purine and Pyrimidine Biosynthesis: 22, 26
- Glycolysis / Gluconeogenesis: 22, 38
- Oxidative Phosphorylation: 21, 50
- Lipopolysaccharide Biosynthesis / Recycling: 21, 15
- Valine, leucine, and isoleucine metabolism: 20, 19
- Reactions with no subsystem: 20, 18
- Tyrosine, Tryptophan, and Phenylalanine Metabolism: 20, 31
- Transport, Outer Membrane: 18, 7
- Lysine metabolism: 16, 10
- Methionine Metabolism: 16, 12
- Histidine metabolism: 16, 18
- Citric Acid Cycle: 15, 21
- Cysteine Metabolism: 13, 20
- Threonine and Lysine Metabolism: 13, 20
- Pentose phosphate pathway: 12, 11
- Folate Metabolism: 11, 20
- Alanine and Aspartate Metabolism: 11, 15
- Murein Biosynthesis: 11, 8
- Carbohydrates and related molecules: 10, 7
- Pyruvate metabolism: 9, 14
- Nitrogen metabolism: 9, 8
- Glycine and Serine Metabolism: 9, 18
- 4 hydroxyphenylacetate catabolism: 8, 10
- Anaplerotic Reactions: 7, 8
- Tyrosine metabolism: 6, 8
- Vitamins and Cofactor Biosynthesis: 6, 3
- Methylglyoxal Metabolism: 6, 9
- Amino acids and related molecules: 6, 4
- Sterol Biosynthesis: 6, 3
- Glutamate metabolism: 6, 13
- Lipids: 5, 3
- Aromatic Compounds Degradation, Toluene Pathway: 4, 2
- Aromatic Compound degradation: 4, 2
- Putative Transporters: 4, 2
- Valine, leucine and isoleucine degradation: 4, 3
- Glyoxylate and dicarboxylate metabolism: 4, 7
- Glyoxylate Metabolism: 4, 6
- Glycine, serine, alanine, and threonine metabolism: 4, 4
- NAD Metabolism: 4, 2
- Aromatic Acid Breakdown: 3, 2
- Fatty Acid Degradation: 3, 5
- Butanoate metabolism: 3, 2
- Lysine biosynthesis: 3, 2
- TCA cycle: 3, 5
- Amino Acid Metabolism: 3, 4
- Sulfur metabolism: 3, 2
- Glycine, serine and threonine metabolism: 3, 4
- Pyrimidine metabolism: 3, 2
- Folate biosynthesis: 3, 3
- Fatty acid activation: 3, 1
- Central Metabolism: 3, 6
- Galactose metabolism: 3, 0
- Propanoate metabolism: 2, 6
- Nucleotides and nucleic acids: 2, 2
- Glycerolipid metabolism: 2, 4
- Redox Metabolism: 2, 2
- Purine metabolism: 2, 2
- Alternate Carbon and Nitrogen source, Amines and Polyamines Metabolism: 2, 3
- Other Amino Acid Metabolism: 2, 4
- Transport, ABC system: 2, 7
- Pyrimidine catabolism: 2, 1
- Riboflavin metabolism: 2, 5
- Phosphate and sulfur: 2, 1
- Glutathione metabolism: 2, 2
- Biomass and maintenance functions: 2, 3
- Gluconeogenesis: 2, 2
- Fatty Acid Metabolism: 2, 0
- Respiration: 2, 2
- Benzoate degradation: 1, 3
- Urea cycle and metabolism of amino groups: 1, 1
- Alternate Carbon, Butanediol Metabolism: 1, 4
- Stickland Reaction: 1, 1
- Ubiquinone Biosynthesis: 1, 1
- Phenylalanine, tyrosine and tryptophan biosynthesis: 1, 2
- Cellulose Metabolism: 1, 0
- Other function: 1, 1
- Phenylacetyl-CoA pathway: 1, 3
- Iron uptake and metabolism: 1, 2
- Energy Metabolism: 1, 0
- Membrane bioenergetics: 1, 1
- Photosynthesis: 1, 0
- Glycolysis: 1, 2
- One carbon pool by folate: 1, 1
- Membrane Metabolism: 1, 0
- Calvin cycle/Pentose phosphate pathway: 1, 1
- Terpenoid backbone biosynthesis: 1, 1
- Channel-type facilitator: 1, 5
- Starch and sucrose metabolism: 1, 2
- Fructose and mannose metabolism: 1, 1
- Inositol phosphate metabolism: 1, 1
- 1 2 Propanediol Catabolism: 1, 1
- Inositol Metabolism: 1, 2
- Other: 1, 0
- Nitrite metabolism: 1, 1
- Phenylalanine metabolism: 1, 5
- Vitamin B6 metabolism: 1, 1
- Pyridoxine Metabolism: 1, 1
- Alternate Carbon source: 1, 0
- Nucleotides: 1, 2
- Alanine, aspartate and glutamate metabolism: 1, 2
- Oxidoreduction of electron transfer metabolites: 1, 1
- SUCC transport: 1, 1
- Lipopolysaccharide biosynthesis: 1, 1
- Cofactor and Prosthetic Group Metabolism: 1, 3
- ATP-driven transport: 1, 5
- Thiamine metabolism: 1, 2
- Tryptophan metabolism: 1, 3
- UREA CYCLE: 1, 7

Biomass reaction Biomass reaction: 0.000215957 10-Formyltetrahydrofolate + 0.497466 L-Alanine + 0.000215957 S-Adenosyl-L-methionine + 0.286451 L-Arginine + 0.233442 L-Asparagine + 0.233442 L-Aspartate + 52.4155 ATP + 0.00504062 Calcium + 0.00504062 Chloride + 0.000557809 Coenzyme A + 9.68419e-05 Co2+ + 0.129292 CTP + 0.000686609 Cu2+ + 0.0886878 L-Cysteine + 0.0253397 DATP + 0.0261638 DCTP + 0.0261638 DGTP + 0.0253397 DTTP + 0.000215957 Flavin adenine dinucleotide oxidized + 0.00650293 Fe2+ + 0.00756142 Fe3+ + 0.254849 L-Glutamine + 0.254849 L-Glutamate + 0.59329 Glycine + 0.208303 GTP + 47.0666 H2O + 0.0917461 L-Histidine + 0.281354 L-Isoleucine + 0.189029 Potassium + 0.436303 L-Leucine + 0.332324 L-Lysine + 0.148832 L-Methionine + 0.00840103 Magnesium + 0.000215957 5,10-Methylenetetrahydrofolate + 0.000669178 Mn2+ + 9.68419e-05 Menaquinol 8 + 0.00177318 Nicotinamide adenine dinucleotide + 0.000432883 Nicotinamide adenine dinucleotide phosphate + 0.179414 L-Phenylalanine + 0.214074 L-Proline + 0.000215957 Pyridoxal 5'-phosphate + 0.000215957 Riboflavin + 0.208977 L-Serine + 0.004201 Sulfate + 0.000215957 5,6,7,8-Tetrahydrofolate + 0.000215957 Thiamine diphosphate + 0.245675 L-Threonine + 0.0550478 L-Tryptophan + 0.133541 L-Tyrosine + 0.0968419 Undecaprenyl-diphospho-N-acetylmuramoyl-(N-acetylglucosamine)-L-ala-D-glu-meso-2,6-diaminopimeloyl-D-ala-D-ala + 0.139553 UTP + 0.409798 L-Valine + 0.000330231 Zinc => 52.2462 ADP + 52.2462 H+ + 52.242 Phosphate + 0.749462 Diphosphate